Organism: Citrus clementina
Source: MapMan bin assignment (PLAZA 5.0)

Genes assigned to this bin (1):
- LOC18034656 (probable glucuronoxylan glucuronosyltransferase IRX7)

MapMan bin: Cell wall organisation > hemicellulose > xylan > biosynthesis > glucuronosyltransferase activities > glucuronoxylan glucuronosyltransferase (IRX7)
Identifier: 21.2.2.1.2.2
Parent bin: Cell wall organisation > hemicellulose > xylan > biosynthesis > glucuronosyltransferase activities
